A KEGG organism pathway
Organism: Citromicrobium sp. JL477 (Prokaryotes > Bacteria > Alphaproteobacteria > Citromicrobium)
Derived from the reference map by orthology, which does not show that the pathway is active here.
Only part of this genome's gene assignments is listed here.

Genes
WG74_15255: DNA polymerase III subunit chi [K02339; EC 2.7.7.7]
WG74_06495: single-stranded DNA-binding protein [K03111]
WG74_13830: recombinase RecA [K03553]
WG74_14380: DNA recombination protein RecO [K03584]
WG74_13270: DNA recombination protein RecN [K03631]
WG74_14470: ATP-dependent DNA helicase RecQ [K03654; EC 5.6.2.4]
WG74_10540: ATP-dependent DNA helicase RecG [K03655; EC 5.6.2.4]
WG74_10615: ATP-dependent exonuclease [K16898; EC 5.6.2.4, 3.1.-.-]

This pathway is Homologous recombination - Citromicrobium sp. JL477.
KEGG pathway cij03440
Class: Genetic Information Processing > Replication and repair
